Heparin biosynthesis in Irena cyanogastra

Class: Glycan metabolism. Proteins placed by automatic annotation (unreviewed entries).

Member: heparosan-N-sulfate-glucuronate 5-epimerase (EC 5.1.3.17). Genes: Glce (IRECYA_R13417, A0A7K9Q689)
  [heparosan-N-sulfate](n) = [heparan-N-sulfate](n) [RHEA:20197]
Member: [heparan sulfate]-glucosamine N-sulfotransferase (EC 2.8.2.8). Genes: Ndst1 (IRECYA_R06135, A0A7K9R5F0)
  alpha-D-glucosaminyl-[heparan sulfate](n) + 3'-phosphoadenylyl sulfate = N-sulfo-alpha-D-glucosaminyl-[heparan sulfate](n) + adenosine 3',5'-bisphosphate + 2 H(+) [RHEA:21980]
Other members. Genes: Ndst4 (IRECYA_R11093, A0A7K9QRV7), Ndst2 (IRECYA_R06512, A0A7K9QUF9)
